Pathway: Chlorocyclohexane and chlorobenzene degradation - Comamonas testosteroni TK102
KEGG pathway ctes00361
Organism: Comamonas testosteroni TK102 (Prokaryotes > Bacteria > Betaproteobacteria > Comamonas)
Genes are placed on KEGG's reference pathway by orthology. The organism may not use every step.
Only part of this genome's gene assignments is listed here.
Class: Metabolism > Xenobiotics biodegradation and metabolism

## Reactions
1,3,4,6-Tetrachloro-1,4-cyclohexadiene => 2,4,5-Trichloro-2,5-cyclohexadiene-1-ol. 1,3,4,6-Tetrachloro-1,4-cyclohexadiene + H2O <=> 2,4,5-Trichloro-2,5-cyclohexadiene-1-ol + Hydrochloric acid (R05369, EC 3.8.1.5). Catalysed by haloalkane dehalogenase: O987_10940.
2,4,5-Trichloro-2,5-cyclohexadiene-1-ol => 2,5-Dichloro-2,5-cyclohexadiene-1,4-diol. 2,4,5-Trichloro-2,5-cyclohexadiene-1-ol + H2O <=> 2,5-Dichloro-2,5-cyclohexadiene-1,4-diol + Hydrochloric acid (R05370, EC 3.8.1.5). Catalysed by haloalkane dehalogenase: O987_10940.
Chloroacetic acid => Glycolate. Chloroacetic acid + H2O <=> Glycolate + Hydrochloric acid (R05287, EC 3.8.1.3). Catalysed by haloacetate dehalogenase: O987_20135.
3-Chlorocatechol => 3-Chloro-2-hydroxymuconic semialdehyde. 3-Chlorocatechol + Oxygen <=> 3-Chloro-2-hydroxymuconic semialdehyde (R07827, EC 1.13.11.39). Catalysed by biphenyl-2,3-diol 1,2-dioxygenase: O987_08235.
3-Chloro-cis,cis-muconate => Protoanemonin. 3-Chloro-cis,cis-muconate <=> Protoanemonin + Hydrochloric acid + CO2 (R05390, EC 5.5.1.1). Catalysed by muconate cycloisomerase: O987_00600.
beta-1,2,3,4,5,6-Hexachlorocyclohexane => beta-2,3,4,5,6-Pentachlorocyclohexanol. beta-1,2,3,4,5,6-Hexachlorocyclohexane + H2O <=> beta-2,3,4,5,6-Pentachlorocyclohexanol + Hydrochloric acid (R07669, EC 3.8.1.5). Catalysed by haloalkane dehalogenase: O987_10940.
beta-2,3,4,5,6-Pentachlorocyclohexanol => beta-2,3,5,6-Tetrachloro-1,4-cyclohexanediol. beta-2,3,4,5,6-Pentachlorocyclohexanol + H2O <=> beta-2,3,5,6-Tetrachloro-1,4-cyclohexanediol + Hydrochloric acid (R07670, EC 3.8.1.5). Catalysed by haloalkane dehalogenase: O987_10940.
